TRNA-queuosine biosynthesis in Arthrobacter crystallopoietes BAB-32

Class: tRNA modification. Proteins placed by automatic annotation (unreviewed entries).

Member: tRNA-guanosine(34) preQ1 transglycosylase (EC 2.4.2.29). Genes: tgt (D477_016300, N1V4K9)
  7-aminomethyl-7-carbaguanine + guanosine(34) in tRNA = 7-aminomethyl-7-carbaguanosine(34) in tRNA + guanine [RHEA:24104]
